L-serine biosynthesis in Arthrobacter glacialis

Class: Amino-acid biosynthesis. Proteins placed by automatic annotation (unreviewed entries).

Sub-pathway: L-serine from 3-phospho-D-glycerate
Step 1 of 3: phosphoglycerate dehydrogenase (EC 1.1.1.95); 2-oxoglutarate reductase (EC 1.1.1.399). Genes: CVS27_04140 (A0A2S3ZYT8)
  (2R)-3-phosphoglycerate + NAD(+) = 3-phosphooxypyruvate + NADH + H(+) [RHEA:12641]
  (R)-2-hydroxyglutarate + NAD(+) = 2-oxoglutarate + NADH + H(+) [RHEA:49612]
Step 2 of 3: phosphoserine transaminase (EC 2.6.1.52). Genes: serC (CVS27_12575, A0A2S3ZVT5)
  O-phospho-L-serine + 2-oxoglutarate = 3-phosphooxypyruvate + L-glutamate [RHEA:14329]
  4-(phosphooxy)-L-threonine + 2-oxoglutarate = (R)-3-hydroxy-2-oxo-4-phosphooxybutanoate + L-glutamate [RHEA:16573]
Step 3 of 3: phosphoserine phosphatase (EC 3.1.3.3). Genes: serB (CVS27_10680, A0A2S3ZVT1)
  O-phospho-D-serine + H2O = D-serine + phosphate [RHEA:24873]
  O-phospho-L-serine + H2O = L-serine + phosphate [RHEA:21208]
